# Glycerolipid metabolism - Haloferax gibbonsii
KEGG pathway hgi00561
Organism: Haloferax gibbonsii (Prokaryotes > Archaea > Methanobacteriota > Haloferax)
Derived from the reference map by orthology, which does not show that the pathway is active here.
Only part of this genome's gene assignments is listed here.
Class: Metabolism > Lipid metabolism

## Reactions
* Glycerol => sn-Glycerol 3-phosphate. ATP + Glycerol <=> ADP + sn-Glycerol 3-phosphate (R00847, EC 2.7.1.30). Catalysed by glycerol kinase: ABY42_07490, ABY42_10105.
* 1,2-Diacyl-3-alpha-D-glucosyl-sn-glycerol => alpha-Kojibiosyldiacylglycerol. UDP-glucose + 1,2-Diacyl-3-alpha-D-glucosyl-sn-glycerol <=> UDP + alpha-Kojibiosyldiacylglycerol (R05164, EC 2.4.1.208). Catalysed by 1,2-diacylglycerol-3-alpha-glucose alpha-1,2-glucosyltransferase: ABY42_05715.
* Glycerone => Glycerone phosphate. Phosphoenolpyruvate + Glycerone <=> Pyruvate + Glycerone phosphate (R01012, EC 2.7.1.121). Catalysed by phosphoenolpyruvate---glycerone phosphotransferase subunit DhaK: ABY42_07515; phosphoenolpyruvate---glycerone phosphotransferase subunit DhaL: ABY42_07510; phosphoenolpyruvate---glycerone phosphotransferase subunit DhaM: ABY42_07505.
* D-Glyceraldehyde <=> D-Glycerate. D-Glyceraldehyde + NAD+ + H2O <=> D-Glycerate + NADH + H+ (R01752, EC 1.2.1.3). Catalysed by aldehyde dehydrogenase (NAD+): ABY42_05815, ABY42_16215, ABY42_16225, ABY42_17375.
* D-Glycerate => 2-Phospho-D-glycerate. D-Glycerate + ATP <=> 2-Phospho-D-glycerate + ADP (R08572, EC 2.7.1.165). Catalysed by glycerate 2-kinase: ABY42_07560.
